Phosphate and sulfur in Kozakia baliensis DSM 14400
Subsystem of EMBL GEMs Kozakia baliensis DSM 14400, a genome-scale metabolic model of Kozakia baliensis DSM 14400. It holds 7 reactions and 1 gene.
The model file names no subsystems; reactions are grouped by the subsystem or pathway that their identifiers have in BiGG, VMH, KEGG or MetaCyc, so a group may be only a fragment of its pathway.

1. FMN dependent monooxygenase  ethanesulfonate (FDMO1)
   O2 + Ethanesulfonate + Flavin mononucleotide reduced → Acetaldehyde + FMN + H+ + H2O + Sulfite  (cytosol)
   Genes: WP_070401941.1

2. FmnRD dependent monooxygenase  methanesulfonate (FDMO_1)
   Methanesulfonate + O2 + Flavin mononucleotide reduced → Formaldehyde + FMN + H+ + H2O + Sulfite  (cytosol)
   Genes: WP_070401941.1

3. FMN dependent monooxygenase  butanesulfonate (FDMO2_1)
   O2 + Butanesulfonate + Flavin mononucleotide reduced → Butanal + FMN + H+ + H2O + Sulfite  (cytosol)
   Genes: WP_070401941.1

4. FMN dependent monooxygenase  hexanesulfonate (FDMO3_1)
   O2 + Flavin mononucleotide reduced + Hexanesulfonate → FMN + H+ + H2O + Sulfite + Hexanal  (cytosol)
   Genes: WP_070401941.1

5. FMN dependent monooxygenase  taurine (FDMO4_1)
   O2 + Taurine + Flavin mononucleotide reduced → FMN + H+ + H2O + Sulfite + Aminoacetaldehyde  (cytosol)
   Genes: WP_070401941.1

6. FMN dependent monooxygenase  sulfoacetate (FDMO5_1)
   O2 + Flavin mononucleotide reduced + Sulfoacetate → FMN + Glyoxylate + H+ + H2O + Sulfite  (cytosol)
   Genes: WP_070401941.1

7. FMN dependent monooxygenase  isethionate (FDMO6_1)
   O2 + Flavin mononucleotide reduced + Isethionate → FMN + Glycolaldehyde + H+ + H2O + Sulfite  (cytosol)
   Genes: WP_070401941.1